Protein glycosylation in Embleya scabrispora

Class: Protein modification. Proteins placed by automatic annotation (unreviewed entries).

Other members. Genes: B4N89_37555 (A0A1T3NMN7), B4N89_12175 (A0A1T3NXW2)
